# RNA processing > RNA modification > tRNA methylation > tRNA guanosine-methyltransferase (TRM10)

Organism: Aegilops tauschii
Source: MapMan bin assignment (PLAZA 5.0)

Genes assigned to this bin (1):
- AET6Gv20723100

Identifier: 16.5.7.11
Parent bin: RNA processing > RNA modification > tRNA methylation
